Organism: Brachypodium distachyon
Source: MapMan bin assignment (PLAZA 5.0)

Regulator (2):
LOC100825322, LOC100833530

MapMan bin: Cell cycle organisation > mitosis and meiosis > meiotic recombination > meiotic exit
Identifier: 13.3.5.6
Parent bin: Cell cycle organisation > mitosis and meiosis > meiotic recombination
Child terms with annotated genes: Cell cycle organisation > mitosis and meiosis > meiotic recombination > meiotic exit > meiotic exit regulator (MS5/TDM1) (2)
